Phospholipid biosynthesis in Desulfobacter BMAN-1

Genome GCA_028768525.1 (Thermodesulfobacteriota); 7 of 8 orthologous groups present.

- PlsB, Glycerol-3-phosphate O-acyltransferase (COG2937; EC 2.3.1.15): HUN04_03215 (WDP88796.1, 881 aa), HUN04_13530 (WDP90660.1, 810 aa)
- PlsC, 1-acyl-sn-glycerol-3-phosphate acyltransferase (COG0204; EC 2.3.1.51): HUN04_00255 (WDP88261.1, 191 aa), HUN04_02885 (WDP88735.1, 251 aa), HUN04_03120 (WDP88777.1, 722 aa), HUN04_05500 (WDP89213.1, 189 aa), HUN04_06785 (WDP89443.1, 240 aa), HUN04_19040 (WDP91684.1, 243 aa), HUN04_19590 (WDP91791.1, 185 aa), HUN04_21850 (WDP92220.1, 325 aa), HUN04_21940 (WDP92237.1, 635 aa), HUN04_21945 (WDP92238.1, 731 aa)
- CdsA, CDP-diglyceride synthetase (COG0575; EC 2.7.7.41): HUN04_05775 (WDP89266.1, 271 aa)
- Cls, Phosphatidylserine/phosphatidylglycerophosphate/cardiolipin synthase (COG1502; EC 2.7.8.8): HUN04_11495 (WDP90285.1, 462 aa), HUN04_15295 (WDP90984.1, 514 aa)
- Psd, Phosphatidylserine decarboxylase (COG0688; EC 4.1.1.65): HUN04_09935 (WDP90011.1, 354 aa), HUN04_22600 (WDP92358.1, 267 aa)
- PgsA, Phosphatidylglycerophosphate synthase (COG0558; EC 2.7.8.5): HUN04_02255 (WDP88623.1, 188 aa), HUN04_03910 (WDP88921.1, 238 aa), HUN04_17500 (WDP91398.1, 430 aa)
- PgpA, Phosphatidylglycerophosphatase A (COG1267; EC 3.1.3.27): HUN04_01560 (WDP88496.1, 159 aa)
Not found in this genome: PgpB (COG0671)
